Corynebacterium choanae 200CH

Carbohydrate-active enzymes of this genome, by CAZy family (locus or protein name [GenBank protein]).
Taxonomy ID: 1862358
Lineage: cellular organisms; Bacteria; Bacillati; Actinomycetota; Actinomycetes; Mycobacteriales; Corynebacteriaceae; Corynebacterium
Glycoside Hydrolases (GH) in 23 proteins; GlycosylTransferases (GT) in 25 proteins; Carbohydrate Esterases (CE) in 6 proteins; Carbohydrate-Binding Modules (CBM) in 4 proteins

GH1 (1): CCHOA_01400 (BglH) [AZA12708.1]
GH3 (1): CCHOA_00900 (YbbD) [AZA12609.1]
GH13 (5): CCHOA_04705 (GlgE) [AZA13349.1]; CCHOA_08430 (TreS) [AZA14075.1]; CCHOA_01855 (TreA) [AZA12798.1]; CCHOA_03530 (NplT) [AZA13117.1]; CCHOA_02845 (TreY) [AZA12985.1]
GH25 (1): CCHOA_11410 (AcM) [AZA14653.1]
GH32 (2): CCHOA_04245 [AZA13258.1]; CCHOA_09955 (ScrB) [AZA14374.1]
GH33 (1): CCHOA_05190 (NanA) [AZA13443.1]
GH42 (1): CCHOA_00815 (BgaB) [AZA12592.1]
GH76 (1): CCHOA_01100 [AZA12648.1]
GH77 (1): CCHOA_08410 (MalQ) [AZA14071.1]
GH112 (1): CCHOA_00845 (LnpA) [AZA12598.1]
GH183 (1): CCHOA_05210 [AZA13447.1]
GHnc (3): CCHOA_03040 (RpfA) [AZA13021.1]; CCHOA_03575 (Rpf2) [AZA13126.1]; CCHOA_03690 [AZA13148.1]
GT2 (7): CCHOA_02425 (WbbL) [AZA12902.1]; CCHOA_10745 (WbbD) [AZA14528.1]; CCHOA_00585 (Glft1) [AZA12546.1]; CCHOA_00130 (PgaC) [AZA12459.1]; CCHOA_05720 [AZA13544.1]; CCHOA_11345 (Glft2) [AZA14640.1]; CCHOA_10750 [AZA14529.1]
GT2+GT2 (1): CCHOA_04130 (HyaD) [AZA13235.1]
GT4 (7): CCHOA_00865 (Pimb1) [AZA12602.1]; CCHOA_00495 (Msha1) [AZA12528.1]; CCHOA_00500 [AZA12529.1]; CCHOA_10585 (Msha2) [AZA14496.1]; CCHOA_06555 (PimA) [AZA13710.1]; CCHOA_04255 (GlgA) [AZA13260.1]; CCHOA_07885 (Pimb2) [AZA13969.1]
GT4+GT4 (1): CCHOA_04140 [AZA13237.1]
GT20 (1): CCHOA_01740 (OtsA) [AZA12776.1]
GT28 (1): CCHOA_07780 (MurG) [AZA13948.1]
GT35 (1): CCHOA_03230 (GlgP) [AZA13058.1]
GT39 (1): CCHOA_03535 (PmT) [AZA13118.1]
GT51 (2): CCHOA_00240 (Pona1) [AZA12480.1]; CCHOA_10985 (Pona2) [AZA14575.1]
GT53 (1): CCHOA_11395 (EmbC) [AZA14650.1]
GT85 (1): CCHOA_11390 (AftA) [AZA14649.1]
GT119 (1): CCHOA_07785 (Ftsw3) [AZA13949.1]
CE1 (3): CCHOA_00605 (Fbpa1) [AZA12550.1]; CCHOA_00080 (Fbpc1) [AZA12449.1]; CCHOA_00600 (Fbpc2) [AZA12549.1]
CE9 (1): CCHOA_04495 (NagA) [AZA13307.1]
CE14 (2): CCHOA_04025 (MshB) [AZA13214.1]; CCHOA_03750 (McA) [AZA13159.1]
CBM48+GH13 (4): CCHOA_01570 (Glgb1) [AZA12742.1]; CCHOA_02820 (TreZ) [AZA12980.1]; CCHOA_02870 (GlgX) [AZA12990.1]; CCHOA_04700 (Glgb2) [AZA13348.1]